L484_011278 targets
Morus notabilis, PlantRegMap

Method: promoter scan with the factor's binding motif, no further support

Genes with the motif in their promoter (742):
Alcohol Aquaporin CTD L484_000062 L484_000085 L484_000097 L484_000168 L484_000178 L484_000181 L484_000209 L484_000242 L484_000259 L484_000286 L484_000349 L484_000398 L484_000471 L484_000489 L484_000512 L484_000518 L484_000526 L484_000587 L484_000649 L484_000731 L484_000756 L484_000812
L484_000842 L484_000942 L484_000983 L484_001107 L484_001157 L484_001163 L484_001225 L484_001235 L484_001248 L484_001249 L484_001323 L484_001348 L484_001353 L484_001444 L484_001514 L484_001540 L484_001599 L484_001630 L484_001661 L484_001702 L484_001737 L484_001756 L484_001832 L484_001846 L484_001864
L484_001888 L484_001891 L484_001963 L484_002054 L484_002200 L484_002201 L484_002207 L484_002211 L484_002216 L484_002217 L484_002223 L484_002236 L484_002340 L484_002349 L484_002373 L484_002415 L484_002454 L484_002476 L484_002526 L484_002531 L484_002538 L484_002604 L484_002635 L484_002786 L484_002797
L484_002855 L484_002896 L484_002908 L484_002939 L484_002959 L484_002976 L484_003064 L484_003089 L484_003121 L484_003192 L484_003263 L484_003277 L484_003278 L484_003283 L484_003318 L484_003361 L484_003371 L484_003437 L484_003465 L484_003523 L484_003613 L484_003634 L484_003679 L484_003734 L484_003830
L484_003864 L484_003866 L484_004006 L484_004011 L484_004060 L484_004063 L484_004073 L484_004078 L484_004087 L484_004089 L484_004094 L484_004100 L484_004149 L484_004170 L484_004216 L484_004224 L484_004256 L484_004268 L484_004269 L484_004306 L484_004329 L484_004385 L484_004445 L484_004554 L484_004572
L484_004608 L484_004614 L484_004674 L484_004712 L484_004738 L484_004743 L484_004818 L484_004824 L484_004889 L484_004941 L484_004942 L484_004946 L484_004951 L484_004960 L484_004973 L484_005049 L484_005098 L484_005099 L484_005108 L484_005160 L484_005215 L484_005288 L484_005546 L484_005732 L484_005781
L484_005804 L484_005908 L484_005914 L484_005972 L484_005999 L484_006011 L484_006026 L484_006124 L484_006132 L484_006133 L484_006152 L484_006181 L484_006295 L484_006348 L484_006386 L484_006388 L484_006397 L484_006416 L484_006433 L484_006592 L484_006608 L484_006783 L484_006799 L484_006821 L484_006898
L484_006920 L484_006949 L484_006956 L484_007019 L484_007039 L484_007047 L484_007087 L484_007146 L484_007206 L484_007207 L484_007245 L484_007247 L484_007276 L484_007295 L484_007408 L484_007476 L484_007499 L484_007580 L484_007659 L484_007731 L484_007894 L484_007900 L484_007905 L484_007913 L484_007950
L484_007978 L484_007992 L484_008006 L484_008041 L484_008131 L484_008132 L484_008172 L484_008184 L484_008263 L484_008306 L484_008432 L484_008464 L484_008524 L484_008531 L484_008544 L484_008553 L484_008577 L484_008590 L484_008653 L484_008678 L484_008717 L484_008720 L484_008765 L484_008792 L484_008807
L484_008841 L484_008863 L484_008956 L484_008968 L484_009054 L484_009077 L484_009078 L484_009245 L484_009251 L484_009259 L484_009305 L484_009359 L484_009384 L484_009409 L484_009466 L484_009502 L484_009503 L484_009511 L484_009555 L484_009605 L484_009627 L484_009701 L484_009739 L484_009759 L484_009793
L484_009838 L484_009870 L484_009888 L484_009893 L484_009911 L484_009941 L484_009980 L484_010024 L484_010062 L484_010150 L484_010197 L484_010200 L484_010295 L484_010318 L484_010328 L484_010399 L484_010402 L484_010403 L484_010437 L484_010575 L484_010618 L484_010623 L484_010697 L484_010717 L484_010718
L484_010852 L484_010965 L484_011003 L484_011082 L484_011107 L484_011141 L484_011217 L484_011235 L484_011256 L484_011295 L484_011381 L484_011382 L484_011419 L484_011425 L484_011481 L484_011499 L484_011545 L484_011551 L484_011597 L484_011691 L484_011767 L484_011824 L484_011827 L484_011877 L484_011887
L484_011915 L484_011970 L484_011980 L484_011990 L484_012047 L484_012061 L484_012075 L484_012081 L484_012122 L484_012131 L484_012193 L484_012216 L484_012222 L484_012248 L484_012291 L484_012373 L484_012475 L484_012487 L484_012565 L484_012570 L484_012649 L484_012736 L484_012737 L484_012775 L484_012791
L484_012815 L484_012821 L484_012862 L484_012914 L484_012957 L484_012986 L484_013045 L484_013075 L484_013196 L484_013225 L484_013244 L484_013354 L484_013367 L484_013369 L484_013382 L484_013422 L484_013484 L484_013498 L484_013593 L484_013691 L484_013697 L484_013716 L484_013749 L484_013847 L484_013873
L484_013914 L484_013933 L484_013968 L484_013971 L484_014001 L484_014062 L484_014079 L484_014086 L484_014149 L484_014235 L484_014266 L484_014314 L484_014333 L484_014382 L484_014421 L484_014449 L484_014532 L484_014552 L484_014554 L484_014601 L484_014607 L484_014634 L484_014672 L484_014683 L484_014712
L484_014840 L484_014865 L484_014866 L484_014876 L484_014911 L484_015025 L484_015063 L484_015083 L484_015084 L484_015112 L484_015165 L484_015373 L484_015476 L484_015479 L484_015482 L484_015483 L484_015541 L484_015547 L484_015621 L484_015633 L484_015678 L484_015718 L484_015735 L484_015749 L484_015763
L484_015846 L484_015850 L484_015856 L484_015937 L484_015955 L484_016014 L484_016076 L484_016102 L484_016117 L484_016167 L484_016173 L484_016235 L484_016341 L484_016389 L484_016405 L484_016406 L484_016425 L484_016441 L484_016525 L484_016559 L484_016587 L484_016616 L484_016702 L484_016750 L484_016787
L484_016858 L484_016891 L484_016907 L484_017053 L484_017077 L484_017112 L484_017143 L484_017214 L484_017264 L484_017282 L484_017330 L484_017346 L484_017350 L484_017360 L484_017362 L484_017379 L484_017392 L484_017432 L484_017471 L484_017509 L484_017519 L484_017520 L484_017605 L484_017606 L484_017663
L484_017799 L484_017826 L484_017866 L484_017904 L484_017930 L484_017960 L484_018017 L484_018142 L484_018158 L484_018225 L484_018248 L484_018273 L484_018314 L484_018340 L484_018343 L484_018350 L484_018354 L484_018403 L484_018428 L484_018449 L484_018451 L484_018475 L484_018476 L484_018559 L484_018617
L484_018643 L484_018644 L484_018673 L484_018698 L484_018742 L484_018766 L484_018767 L484_018850 L484_018884 L484_018894 L484_018951 L484_018974 L484_018988 L484_019040 L484_019123 L484_019131 L484_019158 L484_019186 L484_019261 L484_019388 L484_019426 L484_019436 L484_019509 L484_019513 L484_019601
L484_019629 L484_019687 L484_019759 L484_019762 L484_019766 L484_019781 L484_019805 L484_019809 L484_019852 L484_019940 L484_019985 L484_020052 L484_020069 L484_020160 L484_020219 L484_020235 L484_020303 L484_020352 L484_020354 L484_020357 L484_020379 L484_020405 L484_020545 L484_020555 L484_020571
L484_020594 L484_020595 L484_020642 L484_020807 L484_020829 L484_020878 L484_020903 L484_020966 L484_020969 L484_020973 L484_020986 L484_021018 L484_021041 L484_021042 L484_021055 L484_021085 L484_021103 L484_021149 L484_021238 L484_021258 L484_021290 L484_021310 L484_021354 L484_021381 L484_021417
L484_021434 L484_021525 L484_021535 L484_021590 L484_021641 L484_021745 L484_021748 L484_021750 L484_021819 L484_021836 L484_021837 L484_021863 L484_021978 L484_022022 L484_022104 L484_022118 L484_022119 L484_022135 L484_022151 L484_022176 L484_022192 L484_022222 L484_022247 L484_022248 L484_022322
L484_022333 L484_022523 L484_022603 L484_022610 L484_022625 L484_022686 L484_022691 L484_022769 L484_022831 L484_022906 L484_022948 L484_022952 L484_023073 L484_023095 L484_023104 L484_023122 L484_023151 L484_023190 L484_023275 L484_023278 L484_023398 L484_023450 L484_023454 L484_023467 L484_023503
L484_023511 L484_023599 L484_023600 L484_023607 L484_023679 L484_023765 L484_023776 L484_023779 L484_023794 L484_023822 L484_023862 L484_023926 L484_023945 L484_024032 L484_024110 L484_024127 L484_024128 L484_024150 L484_024188 L484_024194 L484_024219 L484_024235 L484_024316 L484_024344 L484_024420
L484_024463 L484_024475 L484_024493 L484_024507 L484_024513 L484_024562 L484_024609 L484_024615 L484_024641 L484_024693 L484_024699 L484_024714 L484_024741 L484_024751 L484_024774 L484_024785 L484_024791 L484_024804 L484_024808 L484_024827 L484_024828 L484_024835 L484_024896 L484_024909 L484_024933
L484_024964 L484_024977 L484_024984 L484_025004 L484_025080 L484_025121 L484_025134 L484_025174 L484_025175 L484_025217 L484_025246 L484_025268 L484_025322 L484_025344 L484_025366 L484_025404 L484_025417 L484_025419 L484_025450 L484_025473 L484_025486 L484_025547 L484_025557 L484_025698 L484_025762
L484_025810 L484_025861 L484_025883 L484_025889 L484_025896 L484_025897 L484_025942 L484_026036 L484_026048 L484_026062 L484_026078 L484_026116 L484_026117 L484_026129 L484_026196 L484_026268 L484_026320 L484_026334 L484_026404 L484_026405 L484_026544 L484_026575 L484_026582 L484_026642 L484_026649
L484_026678 L484_026679 L484_026699 L484_026776 L484_026800 L484_026849 L484_026859 L484_026896 L484_026902 L484_026979 L484_027000 L484_027001 L484_027043 L484_027044 L484_027045 L484_027106 L484_027127 L484_027146 L484_027173 L484_027181 L484_027198 L484_027243 L484_027263 L484_027279 L484_027315
L484_027364 L484_027383 L484_027414 L484_027489 L484_027670 L484_027697 L484_027741 L484_027763 L484_027848 L484_027865 L484_027900 L484_027919 L484_027936 L484_027955 L484_027958 L484_027990 Salutaridinol
